DTTP biosynthesis in Arthrobacter subterraneus

Class: Pyrimidine metabolism. Proteins placed by automatic annotation (unreviewed entries).

Member: thymidylate synthase (EC 2.1.1.45). Genes: thyA (SAMN04488693_101313, A0A1G8CL61)
  dUMP + (6R)-5,10-methylene-5,6,7,8-tetrahydrofolate = 7,8-dihydrofolate + dTMP [RHEA:12104]
